Alternate Carbon Metabolism in Mycoplasma testudinis ATCC 43263
Subsystem of EMBL GEMs Mycoplasma testudinis ATCC 43263, a genome-scale metabolic model of Mycoplasma testudinis ATCC 43263. It holds 48 reactions and 28 genes.
The model file names no subsystems; reactions are grouped by the subsystem or pathway that their identifiers have in BiGG, VMH, KEGG or MetaCyc, so a group may be only a fragment of its pathway.

1. 5-dehydro-D-gluconate reductase (5DGLCNR), EC 1.1.1.69
   5-Dehydro-D-gluconate + H+ + NADPH ⇌ D-Gluconate + NADP+  (cytosol)
   Genes: WP_027119733.1

2. Arabinose-5-phosphate isomerase (A5PISO), EC 5.3.1.13
   D-Ribulose 5-phosphate ⇌ D-Arabinose 5-phosphate  (cytosol)

3. N-acetylmuramate 6-phosphate hydrolase (ACM6PH), EC 4.2.1.126
   N-acetylmuramate 6-phosphate + H2O → N-Acetyl-D-glucosamine 6-phosphate + D-Lactate  (cytosol)
   Genes: WP_027119576.1

4. N-acetylglucosamine-6-phosphate deacetylase (AGDC), EC 3.5.1.25
   N-Acetyl-D-glucosamine 6-phosphate + H2O → Acetate + D-Glucosamine 6-phosphate  (cytosol)
   Genes: WP_027120127.1

5. Glucosamine-6-phosphate deaminase (G6PDA), EC 3.5.99.6
   D-Glucosamine 6-phosphate + H2O → D-Fructose 6-phosphate + Ammonium  (cytosol)
   Genes: WP_027120125.1 or WP_036498570.1

6. D-fructose 6-phosphate phosphatase (F6PP)
   D-Fructose 6-phosphate + H2O → D-Fructose + Phosphate  (cytosol)
   Genes: WP_027119331.1

7. Hexokinase (D-fructose:ATP) (HEX7), EC 2.7.1.4
   ATP + D-Fructose → ADP + D-Fructose 6-phosphate + H+  (cytosol)

8. Mannose-6-phosphate isomerase (MAN6PI), EC 5.3.1.8
   D-Mannose 6-phosphate ⇌ D-Fructose 6-phosphate  (cytosol)
   Genes: WP_052663415.1

9. Alcohol dehydrogenase (glycerol) (ALCD19), EC 1.1.1.72
   D-Glyceraldehyde + H+ + NADH ⇌ Glycerol + NAD+  (cytosol)

10. Glycerol kinase (GLYK), EC 2.7.1.30
   ATP + Glycerol → ADP + Glycerol 3-phosphate + H+  (cytosol)

11. Glycerol-3-phosphate dehydrogenase (NADP) (G3PD2), EC 1.1.1.94
   Glycerol 3-phosphate + NADP+ ⇌ Dihydroxyacetone phosphate + H+ + NADPH  (cytosol)
   Genes: WP_027119978.1

12. Tagatose-bisphosphate aldolase (TGBPA), EC 4.1.2.40
   D-Tagatose 1,6-biphosphate ⇌ Dihydroxyacetone phosphate + Glyceraldehyde 3-phosphate  (cytosol)

13. Glycerol-3-phosphatase (G3PT), EC 3.1.3.21
   Glycerol 3-phosphate + H2O → Glycerol + Phosphate  (cytosol)
   Genes: WP_027119331.1

14. Alcohol dehydrogenase (butanol) (ALCD4), EC 1.1.1, 1.1.1.-
   NAD+ + Butanol ⇌ Butanal + H+ + NADH  (cytosol)
   Genes: WP_027120025.1

15. L-arabinose isomerase (ARAI), EC 5.3.1.4
   L-Arabinose ⇌ L-Ribulose  (cytosol)

16. L-ribulokinase (L-ribulose) (RBK_L1), EC 2.7.1.16
   ATP + L-Ribulose → ADP + H+ + L-Ribulose 5-phosphate  (cytosol)

17. L-ribulose-phosphate 4-epimerase (RBP4E), EC 5.1.3.4
   L-Ribulose 5-phosphate ⇌ D-Xylulose 5-phosphate  (cytosol)
   Genes: WP_084266082.1

18. Arginine deiminase (ARGDr), EC 3.5.3.6
   L-Arginine + H2O → L-Citrulline + Ammonium  (cytosol)
   Genes: WP_027120015.1 or WP_052663386.1

19. Deoxyribokinase (DRBK), EC 2.7.1.15
   ATP + Deoxyribose → 2-Deoxy-D-ribose 5-phosphate + ADP + H+  (cytosol)

20. Deoxyribose-phosphate aldolase (DRPA), EC 4.1.2.4
   2-Deoxy-D-ribose 5-phosphate → Acetaldehyde + Glyceraldehyde 3-phosphate  (cytosol)
   Genes: WP_036498635.1

21. Aldehyde dehydrogenase (acetaldehyde, NAD) (ALDD2x), EC 1.2.1.5
   Acetaldehyde + H2O + NAD+ → Acetate + 2 H+ + NADH  (cytosol)
   Genes: WP_084266128.1

22. Fructose-1-phosphate kinase (FRUK), EC 2.7.1.56
   ATP + D-Fructose 1-phosphate → ADP + D-Fructose 1,6-bisphosphate + H+  (cytosol)
   Genes: WP_036499394.1

23. L-galactonate oxidoreductase (GALCTLO), EC 1.1.1.
   L-Galactonate + NAD+ → H+ + NADH + D-Tagaturonate  (cytosol)

24. Glucuronate isomerase (D-galacturonate) (GUI2), EC 5.3.1.12
   D-Galacturonate ⇌ D-Tagaturonate  (cytosol)
   Genes: WP_027119734.1

25. Galactitol-1-phosphate dehydrogenase (GLTPD), EC 1.1.1.251, 1.1.1.
   Galactitol 1-phosphate + NAD+ ⇌ H+ + NADH + D-Tagatose 6-phosphate  (cytosol)

26. Phosphofructokinase (PFK_2), EC 2.7.1.56
   ATP + D-Tagatose 6-phosphate → ADP + H+ + D-Tagatose 1,6-biphosphate  (cytosol)
   Genes: WP_084266091.1

27. Glucuronate isomerase (D-glucuronate) (GUI1), EC 5.3.1.12
   D-Glucuronate ⇌ D-Fructuronate  (cytosol)
   Genes: WP_027119734.1

28. Mannonate oxidoreductase (MANAO), EC 1.1.1.57
   D-Mannonate + NAD+ ⇌ D-Fructuronate + H+ + NADH  (cytosol)

29. Hydroxypyruvate reductase (NADH) (HPYRRx), EC 1.1.1.81
   H+ + Hydroxypyruvate + NADH → (R)-Glycerate + NAD+  (cytosol)
   Genes: WP_036499332.1

30. Maltodextrin glucosidase (maltoheptaose) (MLTG5), EC 3.2.1.20
   H2O + Maltoheptaose → D-Glucose + Maltohexaose  (cytosol)
   Genes: WP_027119788.1 or WP_036498972.1

31. Maltodextrin glucosidase (maltohexaose) (MLTG4), EC 3.2.1.20
   H2O + Maltohexaose → D-Glucose + Maltopentaose  (cytosol)
   Genes: WP_027119788.1 or WP_036498972.1

32. Maltodextrin glucosidase (maltopentaose) (MLTG3), EC 3.2.1.74
   H2O + Maltopentaose → D-Glucose + Maltotetraose  (cytosol)
   Genes: WP_027119788.1 or WP_036498972.1

33. Maltodextrin glucosidase (maltotetraose) (MLTG2)
   H2O + Maltotetraose → D-Glucose + Maltotriose  (cytosol)
   Genes: WP_027119788.1 or WP_036498972.1

34. Maltodextrin glucosidase (maltotriose) (MLTG1), EC 3.2.1.20
   H2O + Maltotriose → D-Glucose + Maltose  (cytosol)
   Genes: WP_027119788.1 or WP_036498972.1

35. D-mannonate hydrolyase (MNNH), EC 4.2.1.8
   D-Mannonate → 2-Dehydro-3-deoxy-D-gluconate + H2O  (cytosol)
   Genes: WP_084266113.1

36. 2-dehydro-3-deoxygluconokinase (DDGLK), EC 2.7.1.45
   2-Dehydro-3-deoxy-D-gluconate + ATP → 2-Dehydro-3-deoxy-D-gluconate 6-phosphate + ADP + H+  (cytosol)
   Genes: WP_027119731.1

37. Phosphoglucomutase (PGMT), EC 5.4.2.5
   D-Glucose 1-phosphate ⇌ D-Glucose 6-phosphate  (cytosol)
   Genes: WP_027119399.1

38. Alpha,alpha-trehalose-phosphate synthase (UDP-forming) (TRE6PS), EC 2.4.1.15
   D-Glucose 6-phosphate + UDPglucose → H+ + Alpha,alpha'-Trehalose 6-phosphate + UDP  (cytosol)

39. Trehalose-6-phosphate hydrolase (TRE6PH), EC 3.2.1.93
   H2O + Alpha,alpha'-Trehalose 6-phosphate → D-Glucose 6-phosphate + D-Glucose  (cytosol)
   Genes: WP_027119788.1

40. Phosphomannomutase (PMANM), EC 5.4.2.8
   D-Mannose 1-phosphate ⇌ D-Mannose 6-phosphate  (cytosol)
   Genes: WP_027119632.1

41. Phosphate acetyltransferase (PTA2), EC 2.3.1.8
   Phosphate + Propanoyl-CoA → CoA + Propanoyl phosphate  (cytosol)
   Genes: WP_027119882.1

42. Propionate kinase (PPAKr), EC 2.7.2.15
   ADP + Propanoyl phosphate ⇌ ATP + Propionate (n-C3:0)  (cytosol)
   Genes: WP_027119348.1

43. Ribokinase (RBK), EC 2.7.1.15
   ATP + D-Ribose → ADP + H+ + Alpha-D-Ribose 5-phosphate  (cytosol)

44. Sucrose hydrolyzing enzyme (SUCR), EC 3.2.1.48
   H2O + Sucrose → D-Fructose + D-Glucose  (cytosol)
   Genes: WP_027119788.1

45. UDPglucose 4-epimerase (UDPG4E), EC 5.1.3.2
   UDPglucose ⇌ UDPgalactose  (cytosol)
   Genes: WP_027119977.1

46. 3-methyl-2-oxobutanoate dehydrogenase (ferredoxin) (VOR2b)
   3-Methyl-2-oxobutanoate + CoA + Ferredoxin (oxidized form 4:2) ⇌ CO2 + H+ + Isobutyryl-CoA + Ferredoxin (reduced form 4:2)  (cytosol)

47. L-xylulokinase (XYLK2), EC 2.7.1.53
   ATP + L-Xylulose → ADP + H+ + L-Xylulose 5-phosphate  (cytosol)

48. L-xylulose 5-phosphate 3-epimerase (X5PL3E), EC 5.1.3.22
   L-Xylulose 5-phosphate → L-Ribulose 5-phosphate  (cytosol)
   Genes: WP_027119335.1 or WP_084266082.1